A KEGG organism pathway
Organism: Coenobita brevimanus (land hermit crab)
Projected from a reference pathway through KEGG orthologs, so not all of it need apply to this organism.
Only part of this genome's gene assignments is listed here.

Reactions
- D-Glucose 1-phosphate <=> D-Glucose 6-phosphate (R08639, EC 5.4.2.2). Catalysed by phosphoglucomutase: Pgm1 (145393859).
- D-Glucose 6-phosphate <=> 1D-myo-Inositol 3-phosphate (R07324, EC 5.5.1.4). Catalysed by myo-inositol-1-phosphate synthase: Inos (145390929).
- 1D-myo-Inositol 3-phosphate => myo-Inositol. 1D-myo-Inositol 3-phosphate + H2O <=> myo-Inositol + Orthophosphate (R01187, EC 3.1.3.25). Catalysed by myo-inositol-1(or 4)-monophosphatase: 145417805.
- D-Glucose => D-Glucose 6-phosphate. ATP + D-Glucose <=> ADP + D-Glucose 6-phosphate (R00299, EC 2.7.1.1). Catalysed by hexokinase: Hex-A (145415699).

The pathway described above: Streptomycin biosynthesis - Coenobita brevimanus (land hermit crab)
KEGG pathway cbrm00521
Class: Metabolism > Biosynthesis of other secondary metabolites
